# Zfp113
Organism: Mus musculus (translated from human by orthology)
Identifier: Q8C689

Regulation collected from pathway and interaction resources:
- Binding partners, no direction known: Traf4 [HuRI, IntAct; PMID 25416956, 32296183]; Zfp212 [Lit-BM-17, SPIKE; PMID 18255255]